Organism: Alginatibacterium sediminis. Proteins placed by automatic annotation (unreviewed entries).

Other members. Genes: DBZ36_02895 (A0A420EJY3)

Pathway: prephenate biosynthesis (metabolic intermediate biosynthesis) in Alginatibacterium sediminis.
